ENSOARG00020019028
Organism: Ovis aries

Receptors in cell-cell communication lists:
- IFNAR1 (Interferon alpha/beta receptor 1): listed by ConnectomeDB2025; inferred from the human pair; PMID 37743411
- LDLR: listed by ConnectomeDB2025; inferred from the human pair; PMID 7822276
- LRP1: listed by ConnectomeDB2025; inferred from the human pair; PMID 1374383, 1718973
- LRP2: listed by ConnectomeDB2025; inferred from the human pair; PMID 7512726